Organism: Digitaria exilis. Proteins placed by automatic annotation (unreviewed entries).

Sub-pathway: glutathione from L-cysteine and L-glutamate
Step 1 of 2: glutamate--cysteine ligase (EC 6.3.2.2). Genes: HU200_056957 (A0A835E4Q4), HU200_021189 (A0A835EZY9), HU200_020313 (A0A835F1Q1), HU200_009269 (A0A835KNB9)
  L-cysteine + L-glutamate + ATP = gamma-L-glutamyl-L-cysteine + ADP + phosphate + H(+) [RHEA:13285]
Step 2 of 2: glutathione synthase (EC 6.3.2.3). Genes: HU200_053669 (A0A835ALY1), HU200_057273 (A0A835E4L3), HU200_054088 (A0A835E601), HU200_049054 (A0A835EBH1), HU200_003187 (A0A835KUM5)
  gamma-L-glutamyl-L-cysteine + glycine + ATP = glutathione + ADP + phosphate + H(+) [RHEA:13557]

Not placed at a step:
Other members. Genes: HU200_058432 (A0A835A9P5)

Pathway: glutathione biosynthesis (sulfur metabolism) in Digitaria exilis.
